Path2Models BMID000000140699: Reactions with no subsystem (part 5 of 6)
Organism: Micromonospora sp. (strain L5)
809 reactions and 750 genes.

540. MNXR63160_i, EC 3.4.11.2
   H2O + 4-hydroxy-2-nonenal-[Cys-Gly] conjugate <-> glycine + 4-hydroxy-2-nonenal-[L-Cys] conjugate  (intracellular)
   Genes: MetaCyc_GHVN_3475_MONOMER

541. MNXR20389_i, EC 1.4.4.2
   glycine + a [glycine-cleavage complex H protein] N6-lipoyl-L-lysine <-> a [glycine-cleavage complex H protein] N6-aminomethyldihydrolipoyl-L-lysine + CO(2)  (intracellular)

542. R03758 (MNXR731_i), EC 1.1.1.103
   2 H(+) + L-2-amino-3-oxobutanoate <-> ammonioacetone + CO(2)  (intracellular)

543. MNXR62608_i, EC 4.1.1.32
   CO(2) + phosphoenolpyruvate + IDP <-> ITP(3-) + oxaloacetate  (intracellular)
   Genes: MetaCyc_GHVN_1113_MONOMER

544. MNXR19386_i, EC 2.3.1.180
   CoA + CO(2) + an acetoacetyl-[acp] <-> acetyl-CoA(4-) + a malonyl-[acp]  (intracellular)
   Genes: MetaCyc_GHVN_3637_MONOMER

545. MNXR62388_i, EC 2.3.1.180
   a 3-oxo-glutaryl-[acp] methyl ester + CoA + CO(2) <-> a malonyl-[acp] + malonyl-CoA methyl ester  (intracellular)
   Genes: MetaCyc_GHVN_3637_MONOMER

546. MNXR62389_i, EC 2.1.1.197
   S-adenosyl-L-homocysteine + malonyl-CoA methyl ester <-> S-adenosyl-L-methionine + malonyl-CoA  (intracellular)

547. MNXR63875_i, EC 6.4.1.2
   a biotinylated [BCCP dimer] + malonyl-CoA <-> a carboxylated-biotinylated [BCCP dimer] + acetyl-CoA(4-)  (intracellular)

548. MNXR63950_i, EC 2.3.1.16, 2.3.1.n11
   CoA + 3-oxo-5,6-dehydrosuberyl-CoA <-> acetyl-CoA(4-) + 2,3-dehydroadipyl-CoA  (intracellular)
   Genes: MetaCyc_GHVN_1725_MONOMER

549. MNXR63951_i, EC 4.2.1.17
   H2O + 2,3-dehydroadipyl-CoA <-> 3-hydroxyadipyl-CoA  (intracellular)
   Genes: MetaCyc_GHVN_217_MONOMER or MetaCyc_GHVN_240_MONOMER or MetaCyc_GHVN_922_MONOMER or MetaCyc_GHVN_1526_MONOMER or MetaCyc_GHVN_2285_MONOMER or MetaCyc_GHVN_2743_MONOMER or MetaCyc_GHVN_3495_MONOMER or MetaCyc_GHVN_4056_MONOMER or MetaCyc_GHVN_4576_MONOMER or MetaCyc_GHVN_4691_MONOMER or MetaCyc_GHVN_5987_MONOMER

550. MNXR55229_i
   3 H(+) + acetyl-CoA(4-) + 3-hydroxyadipyl-CoA <-> CoA + 2-[(1R,6S)-1,6-dihydroxycyclohexa-2,4-dien-1-yl]acetyl-coA + 2 H2O  (intracellular)
   Genes: MetaCyc_GHVN_217_MONOMER or MetaCyc_GHVN_240_MONOMER or MetaCyc_GHVN_922_MONOMER or MetaCyc_GHVN_1526_MONOMER or MetaCyc_GHVN_2285_MONOMER or MetaCyc_GHVN_2743_MONOMER or MetaCyc_GHVN_3495_MONOMER or MetaCyc_GHVN_4056_MONOMER or MetaCyc_GHVN_4576_MONOMER or MetaCyc_GHVN_4691_MONOMER

551. MNXR20834_i, EC 2.3.1.174
   CoA + 4-methyl-3-oxoadipyl-CoA <-> acetyl-CoA(4-) + methylsuccinyl-CoA  (intracellular)
   Genes: MetaCyc_GHVN_1725_MONOMER

552. MNXR63213_i, EC 2.3.1.174
   CoA + 3-oxoadipyl-CoA(5-) <-> acetyl-CoA(4-) + succinyl-CoA  (intracellular)
   Genes: MetaCyc_GHVN_1725_MONOMER

553. MNXR64187_i, EC 6.2.1.5
   ADP + phosphate + succinyl-CoA <-> CoA + succinate(2-) + ATP  (intracellular)
   Genes: MetaCyc_GHVN_499_MONOMER or MetaCyc_GHVN_500_MONOMER

554. R02508 (MNXR15065_i), EC 2.5.1.48
   H(+) + succinate(2-) + cystathionine <-> L-cysteine zwitterion + O-succinyl-L-homoserinate(1-)  (intracellular)
   Genes: ML5_1174

555. MNXR62056_i, EC 2.8.3.2
   succinate(2-) + oxalyl-CoA(5-) <-> oxalate(2-) + succinyl-CoA  (intracellular)

556. MNXR62033_i, EC 5.4.99.2
   (R)-methylmalonyl-CoA <-> succinyl-CoA  (intracellular)
   Genes: MetaCyc_GHVN_1069_MONOMER or MetaCyc_GHVN_3240_MONOMER or MetaCyc_GHVN_3283_MONOMER

557. MNXR64188_i, EC 6.2.1.4
   H(+) + CoA + succinate(2-) + GTP <-> GDP(2-) + phosphate + succinyl-CoA  (intracellular)
   Genes: MetaCyc_GHVN_499_MONOMER

558. MNXR64196_i, EC 2.3.1.117
   H2O + (S)-2,3,4,5-tetrahydrodipicolinate(2-) + succinyl-CoA <-> CoA + L-2-succinylamino-6-oxoheptanedioate(3-)  (intracellular)
   Genes: MetaCyc_GHVN_3022_MONOMER

559. MNXR61480_i, EC 1.2.7.3
   CO(2) + 2 reduced ferredoxin + succinyl-CoA <-> CoA + 2 oxidized ferredoxin + 2-oxoglutarate  (intracellular)
   Genes: MetaCyc_GHVN_913_MONOMER

560. 2-oxoglutarate:oxygen oxidoreductase (decarboxylating, ethylene-forming) (MNXR9562_i), EC 1.13.12.19
   2 H(+) + 2-oxoglutarate + dioxygen <-> 3 CO(2) + H2O + ethene  (intracellular)

561. MNXR9564_i, EC 1.14.11.34
   H(+) + N(omega)-hydroxyarginine + CO(2) + succinate(2-) <-> 2-oxoglutarate + dioxygen + L-argininium(1+)  (intracellular)

562. alkane,reduced-flavoprotein:oxygen oxidoreductase (RH-hydroxylating) (MNXR59606_i), EC 1.14.14.1
   H2O + an oxidized flavoprotein + a primary alcohol <-> a reduced flavoprotein + A + dioxygen  (intracellular)
   Genes: MetaCyc_GHVN_1967_MONOMER or MetaCyc_GHVN_2492_MONOMER or MetaCyc_GHVN_3472_MONOMER or MetaCyc_GHVN_4068_MONOMER or MetaCyc_GHVN_4471_MONOMER or MetaCyc_GHVN_4588_MONOMER or MetaCyc_GHVN_4729_MONOMER or MetaCyc_GHVN_4736_MONOMER or MetaCyc_GHVN_4738_MONOMER or MetaCyc_GHVN_4828_MONOMER or MetaCyc_GHVN_4978_MONOMER or MetaCyc_GHVN_5023_MONOMER or MetaCyc_GHVN_5932_MONOMER

563. MNXR62547_i, EC 3.2.1.22
   A + alpha-D-galactose <-> H2O + alpha-D-galactoside  (intracellular)
   Genes: MetaCyc_GHVN_2003_MONOMER

564. MNXR61703_i, EC 3.2.1.25
   H2O + beta-D-mannoside <-> beta-D-mannose + A  (intracellular)
   Genes: MetaCyc_GHVN_1562_MONOMER

565. MNXR61712_i, EC 3.2.1.52
   an N-acetyl-β-D-hexosaminide + H2O <-> an N-acetyl-β-D-hexosamine + A  (intracellular)
   Genes: MetaCyc_GHVN_3537_MONOMER

566. RCH2NH2:oxygen oxidoreductase(deaminating)(flavin-containing) (MNXR56686_i), EC 1.4.3.10, 1.4.3.12, 1.4.3.21, 1.4.3.22, 1.4.3.4, 1.4.3.5, 1.4.3.8
   H2O + dioxygen + an alkylamine <-> H(+) + NH4(+) + hydrogen peroxide + aldehyde  (intracellular)
   Genes: MetaCyc_GHVN_2348_MONOMER or MetaCyc_GHVN_2362_MONOMER or MetaCyc_GHVN_2748_MONOMER or MetaCyc_GHVN_3580_MONOMER or MetaCyc_GHVN_4855_MONOMER or MetaCyc_GHVN_4878_MONOMER

567. MNXR21404_i
   H(+) + N-acetylmuramoyl-L-alanyl-D-glutamyl-L-lysyl-D-alanine-diphosphoundecaprenyl-N-acetylglucosamine + NH4(+) <-> H(+) + N-acetylmuramoyl-L-alanyl-D-isoglutaminyl-L-lysyl-D-alanyl-diphosphoundecaprenyl-N-acetylglucosamine + H2O  (intracellular)

568. MNXR21403_i, EC 6.3.1.12
   H(+) + N-acetylmuramoyl-L-alanyl-D-isoglutaminyl-N-(β-D-asparatyl)-L-lysyl-D-alanine-diphosphoundecaprenyl-N-acetylglucosamine + ADP + phosphate <-> N-acetylmuramoyl-L-alanyl-D-isoglutaminyl-L-lysyl-D-alanyl-diphosphoundecaprenyl-N-acetylglucosamine + ATP + D-aspartate(1-)  (intracellular)

569. MNXR37809_i, EC 1.13.11.11, 1.13.11.52
   2 H(+) + dioxygen + L-tryptophan zwitterion <-> N-formylkynurenine  (intracellular)
   Genes: MetaCyc_GHVN_3397_MONOMER or MetaCyc_GHVN_4239_MONOMER or MetaCyc_GHVN_4328_MONOMER

570. (S)-2-Hydroxy-acid:oxygen 2-oxidoreductase (MNXR14788_i), EC 1.1.3.15
   hydrogen peroxide + a 2-oxocarboxylate <-> a (2S)-2-hydroxycarboxylate + dioxygen  (intracellular)
   Genes: MetaCyc_GHVN_4746_MONOMER

571. MNXR62055_i, EC 1.14.-.-
   H2O + 3-demethylubiquinol-8 + an oxidized electron acceptor <-> 5-methoxy-2-methyl-3-octaprenylhydroquinone + AH2 + dioxygen  (intracellular)

572. MNXR36762_i, EC 2.1.1.201
   H(+) + 5-methoxy-2-methyl-3-octaprenylhydroquinone + S-adenosyl-L-homocysteine <-> S-adenosyl-L-methionine + 6-methoxy-2-octaprenylhydroquinone  (intracellular)

573. MNXR37815_i, EC 2.1.1.151
   H(+) + S-adenosyl-L-homocysteine + cobalt-precorrin-3 <-> S-adenosyl-L-methionine + cobalt-precorrin-2  (intracellular)
   Genes: MetaCyc_GHVN_4367_MONOMER

574. MNXR24845_i, EC 2.1.1.33
   S-adenosyl-L-homocysteine + N7-methylguanine46 in tRNA <-> guanine46 in tRNA + S-adenosyl-L-methionine  (intracellular)
   Genes: MetaCyc_GHVN_2306_MONOMER

575. MNXR1632_i, EC 2.1.1.64
   H(+) + S-adenosyl-L-homocysteine + ubiquinol-8 <-> S-adenosyl-L-methionine + 3-demethylubiquinol-8  (intracellular)

576. Isoquinoline:acceptor 1-oxidoreductase (hydroxylating) (MNXR56450_i), EC 1.3.99.16
   H2O + isoquinoline + an oxidized electron acceptor <-> AH2 + isoquinolin-1(2H)-one  (intracellular)
   Genes: MetaCyc_GHVN_2271_MONOMER

577. RXN-13991
   a 7,8-dihydroxy-long-chain acyl-[acp]: + dioxygen + a reduced flavodoxin <-> 7-oxoheptanoyl-[acyl-carrier-protein]: + an n-alkanal + 2 H2O + an oxidized flavodoxin  (intracellular)

578. RXN-13837
   7-oxoheptanoyl-[acyl-carrier-protein]: + an oxidized flavodoxin + H2O <-> a pimelyl-[acp] + a reduced flavodoxin + H(+)  (intracellular)

579. RXN-13836
   a 7-hydroxy-long-chain acyl-[acp]: + a reduced flavodoxin + dioxygen <-> a 7,8-dihydroxy-long-chain acyl-[acp]: + an oxidized flavodoxin + H2O  (intracellular)

580. RXN-13835
   acyl-[acyl-carrier protein] + a reduced flavodoxin + dioxygen <-> a 7-hydroxy-long-chain acyl-[acp]: + an oxidized flavodoxin + H2O  (intracellular)

581. MNXR12304_i, EC 1.14.13.8
   nicotine N(1')-oxide + H2O + NADP(+) <-> (S)-nicotine + dioxygen + NADPH  (intracellular)
   Genes: MetaCyc_GHVN_5315_MONOMER

582. MNXR61575_i, EC 2.4.1.36
   H(+) + alpha-D-glucose 6-phosphate(2-) + GDP-D-glucose <-> H(+) + GDP(2-) + alpha,alpha-trehalose 6-phosphate(2-)  (intracellular)

583. MNXR63988_i, EC 1.17.4.-
   H2O + dGDP + an oxidized NrdH glutaredoxin-like protein <-> GDP(2-) + a reduced NrdH glutaredoxin-like protein  (intracellular)

584. MNXR62119_i, EC 1.17.4.-
   CDP + an oxidized NrdH glutaredoxin-like protein <-> H2O + dCDP + a reduced NrdH glutaredoxin-like protein  (intracellular)

585. MNXR63986_i, EC 1.17.4.-
   UDP + a reduced NrdH glutaredoxin-like protein <-> H2O + dUDP + an oxidized NrdH glutaredoxin-like protein  (intracellular)

586. MNXR63987_i, EC 1.17.4.-
   H2O + dADP + an oxidized NrdH glutaredoxin-like protein <-> ADP + a reduced NrdH glutaredoxin-like protein  (intracellular)

587. Itaconate:CoA ligase (GDP-forming) (MNXR55661_i), EC 6.2.1.4
   H(+) + CoA + itaconate(2-) + GTP <-> itaconyl-CoA(5-) + GDP(2-) + phosphate  (intracellular)
   Genes: MetaCyc_GHVN_499_MONOMER

588. MNXR55552_i, EC 2.7.6.5
   H(+) + guanosine 3',5'-bis(diphosphate) + AMP <-> ATP + GDP(2-)  (intracellular)
   Genes: MetaCyc_GHVN_2440_MONOMER or MetaCyc_GHVN_3800_MONOMER

589. MNXR54908_i
   H(+) + (S)-lactate + GTP <-> H(+) + (2S)-2-phospholactate + GDP(2-)  (intracellular)

590. MNXR61591_i, EC 2.4.1.83
   H(+) + a dolichyl phosphate + GDP-alpha-D-mannose <-> GDP(2-) + a dolichyl β-D-mannosyl phosphate  (intracellular)
   Genes: MetaCyc_GHVN_5323_MONOMER

591. MNXR22870_i, EC 2.4.1.-
   H(+) + alpha,alpha-trehalose 6-phosphate(2-) + ADP <-> alpha-D-glucose 6-phosphate(2-) + ADP-D-glucose  (intracellular)

592. MNXR61972_i, EC 2.4.1.21
   ADP + alpha-D-glucose <-> ADP-D-glucose + alpha-D-glucose  (intracellular)
   Genes: MetaCyc_GHVN_2249_MONOMER

593. MNXR36795_i, EC 2.4.1.230
   phosphate + α-kojibiose <-> beta-D-glucose 1-phosphate(2-) + alpha-D-glucose  (intracellular)
   Genes: MetaCyc_GHVN_752_MONOMER

594. MNXR37313_i
   beta-D-glucose 1-phosphate(2-) <-> alpha-D-glucose 1-phosphate(2-)  (intracellular)

595. D-Glucose-1-phosphate phosphohydrolase (MNXR33042_i), EC 3.1.3.10
   H2O + alpha-D-glucose 1-phosphate(2-) <-> D-glucopyranose + phosphate  (intracellular)

596. MNXR62565_i, EC 3.2.1.-
   starch + H2O <-> D-glucopyranose + linear maltodextrin + beta-maltose  (intracellular)
   Genes: MetaCyc_GHVN_1026_MONOMER or MetaCyc_GHVN_1031_MONOMER or MetaCyc_GHVN_3150_MONOMER or MetaCyc_GHVN_3311_MONOMER or MetaCyc_GHVN_3609_MONOMER or MetaCyc_GHVN_3725_MONOMER or MetaCyc_GHVN_4757_MONOMER or MetaCyc_GHVN_5453_MONOMER

597. MNXR63227_i, EC 3.2.1.68
   H2O + glycogen <-> linear maltodextrin  (intracellular)
   Genes: MetaCyc_GHVN_5606_MONOMER

598. MNXR61690_i, EC 3.2.1.141
   alpha,alpha-trehalose + linear maltodextrin <-> a maltooligosyl-trehalose  (intracellular)
   Genes: MetaCyc_GHVN_1026_MONOMER or MetaCyc_GHVN_1031_MONOMER or MetaCyc_GHVN_3150_MONOMER or MetaCyc_GHVN_3311_MONOMER or MetaCyc_GHVN_3609_MONOMER or MetaCyc_GHVN_3725_MONOMER or MetaCyc_GHVN_4757_MONOMER or MetaCyc_GHVN_5453_MONOMER or MetaCyc_GHVN_5604_MONOMER

599. MNXR61837_i, EC 5.4.99.15
   linear maltodextrin <-> a maltooligosyl-trehalose  (intracellular)
   Genes: MetaCyc_GHVN_5605_MONOMER

600. MNXR61672_i, EC 3.2.1.1
   starch + H2O <-> glucose + beta-maltose  (intracellular)
   Genes: MetaCyc_GHVN_1026_MONOMER or MetaCyc_GHVN_1031_MONOMER or MetaCyc_GHVN_3150_MONOMER or MetaCyc_GHVN_3311_MONOMER or MetaCyc_GHVN_3609_MONOMER or MetaCyc_GHVN_3725_MONOMER or MetaCyc_GHVN_4757_MONOMER or MetaCyc_GHVN_5453_MONOMER

601. MNXR39720_i, EC 3.2.1.20
   H2O + alpha-maltotriose <-> beta-maltose + alpha-D-glucose  (intracellular)
   Genes: MetaCyc_GHVN_1031_MONOMER

602. MNXR39730_i, EC 2.4.1.25
   beta-D-glucose + alpha-maltotetraose <-> alpha-maltotriose + beta-maltose  (intracellular)

603. MNXR37180_i, EC 2.3.1.79
   CoA + 1-O-acetylmaltose <-> acetyl-CoA(4-) + beta-maltose  (intracellular)
   Genes: MetaCyc_GHVN_3020_MONOMER

604. MNXR22346_i, EC 3.1.2.-
   H2O + 3-[(3aS,4S,5R,7aS)-5-hydroxy-7a-methyl-1-oxo-octahydro-1H-inden-4-yl]-3-oxopropanoyl-CoA <-> H(+) + 3-[(3aS,4S,5R,7aS)-5-hydroxy-7a-methyl-1-oxo-octahydro-1H-indene-4-carboxylate + acetyl-CoA(4-)  (intracellular)

605. MNXR62625_i, EC 2.3.1.9
   CoA + β-ketovaleryl-CoA <-> acetyl-CoA(4-) + propanoyl-CoA  (intracellular)
   Genes: MetaCyc_GHVN_1176_MONOMER or MetaCyc_GHVN_3257_MONOMER or MetaCyc_GHVN_4697_MONOMER

606. MNXR62028_i, EC 2.3.1.9
   CoA + 2-methylacetoacetyl-CoA(4-) <-> acetyl-CoA(4-) + propanoyl-CoA  (intracellular)
   Genes: MetaCyc_GHVN_1176_MONOMER or MetaCyc_GHVN_3257_MONOMER or MetaCyc_GHVN_4697_MONOMER

607. MNXR20687_i
   acetoacetate + L-3-aminobutanoyl-CoA(3-) <-> acetyl-CoA(4-) + (5S)-5-amino-3-oxohexanoic acid zwitterion  (intracellular)

608. MNXR61984_i, EC 2.3.3.10
   H2O + acetyl-CoA(4-) + acetoacetyl-CoA <-> H(+) + CoA + (3S)-3-hydroxy-3-methylglutaryl-CoA(5-)  (intracellular)
   Genes: MetaCyc_GHVN_4571_MONOMER

609. MNXR39737_i, EC 2.4.1.1
   alpha-maltotriose + alpha-D-glucose 1-phosphate(2-) <-> alpha-maltotetraose + phosphate  (intracellular)

610. MNXR63884_i, EC 3.2.1.33
   H2O + limit dextrin <-> alpha-maltotetraose + a debranched limit dextrin  (intracellular)
   Genes: MetaCyc_GHVN_2198_MONOMER or MetaCyc_GHVN_2824_MONOMER or MetaCyc_GHVN_3345_MONOMER or MetaCyc_GHVN_4170_MONOMER or MetaCyc_GHVN_5606_MONOMER

611. MNXR37839_i, EC 2.4.1.1
   alpha-D-glucose 1-phosphate(2-) <-> a debranched limit dextrin + phosphate  (intracellular)

612. MNXR19762_i, EC 3.2.1.33
   beta-D-glucose + a debranched limit dextrin <-> a limit dextrin with short branches + H2O  (intracellular)
   Genes: MetaCyc_GHVN_2198_MONOMER or MetaCyc_GHVN_2824_MONOMER or MetaCyc_GHVN_3345_MONOMER or MetaCyc_GHVN_4170_MONOMER

613. MNXR63669_i, EC 2.4.1.25
   limit dextrin <-> a limit dextrin with short branches  (intracellular)
   Genes: MetaCyc_GHVN_4170_MONOMER

614. MNXR61734_i, EC 3.2.1.1, 3.2.1.98
   H2O + alpha-D-glucose <-> alpha-maltohexaose + alpha-D-glucose  (intracellular)
   Genes: MetaCyc_GHVN_1026_MONOMER or MetaCyc_GHVN_1031_MONOMER or MetaCyc_GHVN_3150_MONOMER or MetaCyc_GHVN_3311_MONOMER or MetaCyc_GHVN_3609_MONOMER or MetaCyc_GHVN_3725_MONOMER or MetaCyc_GHVN_4757_MONOMER or MetaCyc_GHVN_5453_MONOMER

615. MNXR61869_i, EC 3.2.1.1
   H2O + alpha-D-glucose <-> alpha-maltopentaose + alpha-D-glucose  (intracellular)
   Genes: MetaCyc_GHVN_1026_MONOMER or MetaCyc_GHVN_1031_MONOMER or MetaCyc_GHVN_3150_MONOMER or MetaCyc_GHVN_3311_MONOMER or MetaCyc_GHVN_3609_MONOMER or MetaCyc_GHVN_3725_MONOMER or MetaCyc_GHVN_4757_MONOMER or MetaCyc_GHVN_5453_MONOMER

616. MNXR61970_i, EC 2.4.1.18
   alpha-D-glucose <-> glycogen  (intracellular)
   Genes: MetaCyc_GHVN_2246_MONOMER

617. MNXR61973_i, EC 2.4.1.1
   limit dextrin + alpha-D-glucose 1-phosphate(2-) <-> glycogen + phosphate  (intracellular)

618. MNXR14470_i, EC 3.2.1.-, 3.2.1.20, 3.2.1.3
   H2O + nigerose <-> 2 alpha-D-glucose  (intracellular)
   Genes: MetaCyc_GHVN_255_MONOMER or MetaCyc_GHVN_272_MONOMER or MetaCyc_GHVN_986_MONOMER or MetaCyc_GHVN_1429_MONOMER or MetaCyc_GHVN_1502_MONOMER or MetaCyc_GHVN_1834_MONOMER or MetaCyc_GHVN_1920_MONOMER or MetaCyc_GHVN_1959_MONOMER or MetaCyc_GHVN_1960_MONOMER or MetaCyc_GHVN_2000_MONOMER or MetaCyc_GHVN_2097_MONOMER or MetaCyc_GHVN_2098_MONOMER or MetaCyc_GHVN_2183_MONOMER or MetaCyc_GHVN_2196_MONOMER or MetaCyc_GHVN_2333_MONOMER or MetaCyc_GHVN_3844_MONOMER or MetaCyc_GHVN_4171_MONOMER or MetaCyc_GHVN_4191_MONOMER or MetaCyc_GHVN_4212_MONOMER or MetaCyc_GHVN_4321_MONOMER or MetaCyc_GHVN_4343_MONOMER or MetaCyc_GHVN_4771_MONOMER or MetaCyc_GHVN_5021_MONOMER or MetaCyc_GHVN_5085_MONOMER or MetaCyc_GHVN_5113_MONOMER or MetaCyc_GHVN_5308_MONOMER or MetaCyc_GHVN_5360_MONOMER or MetaCyc_GHVN_5467_MONOMER

619. MNXR61962_i, EC 5.3.1.5
   D-glucopyranose <-> keto-D-fructose  (intracellular)
   Genes: MetaCyc_GHVN_3308_MONOMER

620. MNXR22800_i
   2 a biotinylated [BCCP monomer] <-> a biotinylated [BCCP dimer]  (intracellular)

621. MNXR55353_i, EC 6.2.1.3
   diphosphate(3-) + (Z)-15-tetracosenoyl-CoA + AMP <-> CoA + ATP + nervonate  (intracellular)
   Genes: MetaCyc_GHVN_4380_MONOMER

622. RXN66-484
   pristanate + CoA + ATP <-> pristanoyl-CoA + diphosphate(3-) + AMP  (intracellular)
   Genes: MetaCyc_GHVN_4380_MONOMER

623. MNXR1994_i, EC 6.2.1.3
   caprate + CoA + ATP <-> diphosphate(3-) + AMP + decanoyl-CoA  (intracellular)
   Genes: MetaCyc_GHVN_4380_MONOMER

624. MNXR2010_i, EC 6.2.1.3
   diphosphate(3-) + AMP + oleoyl-CoA(4-) <-> CoA + ATP + oleate  (intracellular)
   Genes: MetaCyc_GHVN_4380_MONOMER

625. MNXR62631_i, EC 3.1.1.3
   H2O + a dietary all-trans-retinyl ester <-> oleate + all-trans-retinol  (intracellular)
   Genes: MetaCyc_GHVN_548_MONOMER or MetaCyc_GHVN_3408_MONOMER or MetaCyc_GHVN_3842_MONOMER or MetaCyc_GHVN_3944_MONOMER or MetaCyc_GHVN_4823_MONOMER

626. MNXR22988_i, EC 6.2.1.3
   diphosphate(3-) + AMP + acyl-CoA <-> CoA + ATP + oleate  (intracellular)
   Genes: MetaCyc_GHVN_4380_MONOMER

627. MNXR62726_i, EC 6.2.1.3
   diphosphate(3-) + AMP + eicosapentaenoyl-CoA <-> CoA + all-cis-5,8,11,14,17-icosapentaenoate + ATP  (intracellular)
   Genes: MetaCyc_GHVN_4380_MONOMER

628. MNXR62670_i, EC 6.2.1.3
   2 H(+) + 3-oxocholest-4-en-26-oate + CoA + ATP <-> diphosphate(3-) + AMP + 3-oxocholest-4-en-26-oyl-CoA  (intracellular)
   Genes: MetaCyc_GHVN_4380_MONOMER

629. MNXR55347_i, EC 6.2.1.3
   diphosphate(3-) + AMP + α-linolenoyl-CoA <-> CoA + ATP + alpha-linolenate  (intracellular)
   Genes: MetaCyc_GHVN_4380_MONOMER

630. MNXR22341_i, EC 6.2.1.3
   diphosphate(3-) + AMP + 3-[(3aS,4S,7aS)-7a-methyl-1,5-dioxo-octahydro-1H-inden-4-yl]propanoyl-CoA <-> CoA + ATP + 9,17-dioxo-1,2,3,4,10,19-hexanorandrostan-5-oate  (intracellular)
   Genes: MetaCyc_GHVN_4380_MONOMER

631. MNXR2015_i, EC 6.2.1.3
   diphosphate(3-) + AMP + linoleoyl-CoA(4-) <-> CoA + linoleate + ATP  (intracellular)
   Genes: MetaCyc_GHVN_4380_MONOMER

632. RXN66-483
   a 2-methyl branched 2,3,4-saturated fatty acid: + CoA + ATP <-> a 2-methyl branched 2,3,4-saturated fatty acyl-CoA: + diphosphate(3-) + AMP  (intracellular)
   Genes: MetaCyc_GHVN_4380_MONOMER

633. MNXR2041_i, EC 6.2.1.2, 6.2.1.3
   diphosphate(3-) + AMP + octanoyl-CoA(4-) <-> CoA + ATP + octanoate  (intracellular)
   Genes: MetaCyc_GHVN_4380_MONOMER

634. MNXR24870_i, EC 2.7.7.59
   diphosphate(3-) + a uridylylated PII protein <-> a PII protein + UTP (3-)  (intracellular)
   Genes: MetaCyc_GHVN_1652_MONOMER

635. MNXR14612_i, EC 2.7.7.48, 2.7.7.6
   diphosphate(3-) + RNA <-> RNA + ribonucleoside triphosphate  (intracellular)
   Genes: MetaCyc_GHVN_598_MONOMER or MetaCyc_GHVN_636_MONOMER or MetaCyc_GHVN_637_MONOMER

636. MNXR17217_i, EC 2.7.7.56, 2.7.7.8
   RNA + ribonucleoside diphosphate <-> RNA + phosphate  (intracellular)
   Genes: MetaCyc_GHVN_1772_MONOMER or MetaCyc_GHVN_1443_MONOMER

637. MNXR61660_i, EC 3.1.27.1, 3.1.27.5
   RNA + H2O <-> a 3' phosphooligonucleotide + nucleoside 3'-phosphate  (intracellular)
   Genes: MetaCyc_GHVN_3717_MONOMER or MetaCyc_GHVN_1182_MONOMER

638. ATP:nucleoside-diphosphate phosphotransferase (MNXR8314_i), EC 2.7.4.6
   H(+) + ATP + ribonucleoside diphosphate <-> ribonucleoside triphosphate + ADP  (intracellular)
   Genes: MetaCyc_GHVN_3450_MONOMER

639. 2'-Deoxyribonucleoside triphosphate:oxydized-thioredoxin 2'-oxidoreductase (MNXR7456_i), EC 1.17.4.2
   thioredoxin + ribonucleoside triphosphate <-> thioredoxin disulfide + H2O + 2'-deoxyribonucleoside triphosphate  (intracellular)
   Genes: MetaCyc_GHVN_5828_MONOMER

640. 2'-Deoxyribonucleoside diphosphate:oxidized-thioredoxin 2'-oxidoreductase (MNXR7457_i), EC 1.17.4.1
   thioredoxin + ribonucleoside diphosphate <-> thioredoxin disulfide + H2O + 2'-deoxyribonucleoside diphosphate  (intracellular)
   Genes: MetaCyc_GHVN_5828_MONOMER or MetaCyc_GHVN_1844_MONOMER or MetaCyc_GHVN_5827_MONOMER

641. MNXR63926_i, EC 1.11.1.15
   thioredoxin + alkyl hydroperoxide <-> thioredoxin disulfide + H2O + a primary alcohol  (intracellular)
   Genes: MetaCyc_GHVN_6253_MONOMER or MetaCyc_GHVN_1582_MONOMER or MetaCyc_GHVN_3843_MONOMER

642. MNXR61688_i, EC 3.2.1.139
   H2O + alpha-D-glucosiduronic acid <-> H(+) + a primary alcohol + D-glucuronate  (intracellular)
   Genes: MetaCyc_GHVN_4553_MONOMER

643. Glycerophosphodiester glycerophosphohydrolase (MNXR59196_i), EC 3.1.4.46
   H2O + glycerol 1-phosphodiester <-> H(+) + sn-glycerol 3-phosphate(2-) + a primary alcohol  (intracellular)
   Genes: MetaCyc_GHVN_1305_MONOMER or MetaCyc_GHVN_2935_MONOMER or MetaCyc_GHVN_5274_MONOMER or MetaCyc_GHVN_6242_MONOMER

644. MNXR61891_i, EC 3.2.1.31
   acceptor beta-D-glucuronoside + H2O <-> a primary alcohol + D-glucuronate  (intracellular)

645. MNXR61450_i, EC 1.11.1.15
   [protein]-disulfide + H2O + a primary alcohol <-> alkyl hydroperoxide + 2 peptidyl-cysteine  (intracellular)
   Genes: MetaCyc_GHVN_6253_MONOMER or MetaCyc_GHVN_1582_MONOMER or MetaCyc_GHVN_3843_MONOMER

646. phosphate-monoester phosphohydrolase (MNXR56440_i), EC 3.1.3.1, 3.1.3.2
   a primary alcohol + phosphate <-> phosphate monoester (0) + H2O  (intracellular)
   Genes: MetaCyc_GHVN_3452_MONOMER or MetaCyc_GHVN_3649_MONOMER

647. MNXR61965_i, EC 5.3.1.12
   keto-D-fructuronate <-> D-glucuronate  (intracellular)
   Genes: MetaCyc_GHVN_4905_MONOMER

648. MNXR63856_i
   sn-glycerol 1-phosphate(2-) + a diacylglycerol prolipoprotein <-> a prolipoprotein + sn-glycerol 3-phosphate(2-)  (intracellular)
   Genes: MetaCyc_GHVN_3938_MONOMER

649. MNXR55516_i, EC 1.1.5.3, 1.1.99.5
   Ubiquinone-8 + sn-glycerol 3-phosphate(2-) <-> ubiquinol-8 + glycerone phosphate  (intracellular)
   Genes: MetaCyc_GHVN_2790_MONOMER

650. MNXR49865_i, EC 1.1.5.3
   glycerone phosphate + an electron-transfer-related quinol <-> an electron-transfer-related quinone + sn-glycerol 3-phosphate(2-)  (intracellular)
   Genes: MetaCyc_GHVN_2790_MONOMER

651. MNXR64198_i
   thioredoxin <-> thioredoxin disulfide + 2 e(-)  (intracellular)

652. MNXR63596_i, EC 1.8.4.11
   thioredoxin + a protein-L-methionine-(S)-S-oxide <-> thioredoxin disulfide + H2O + L-methionine zwitterion  (intracellular)
   Genes: MetaCyc_GHVN_1188_MONOMER

653. MNXR57147_i, EC 2.7.7.46
   ribonucleoside triphosphate + gentamicin C1 <-> diphosphate(3-) + 2''-nucleotidylgentamicin  (intracellular)
   Genes: MetaCyc_GHVN_3105_MONOMER

654. diphosphate phosphohydrolase (MNXR4373_i), EC 3.6.1.1
   H(+) + 2 phosphate <-> diphosphate(3-) + H2O  (intracellular)
   Genes: MetaCyc_GHVN_428_MONOMER or MetaCyc_GHVN_2642_MONOMER

655. MNXR55148_i
   H(+) + ATP + coenzyme gamma-F420-2(4-) <-> H(+) + diphosphate(3-) + coenzyme F390 (adenosine)  (intracellular)
   Genes: MetaCyc_GHVN_4262_MONOMER or MetaCyc_GHVN_5772_MONOMER

656. MNXR63715_i, EC 2.5.1.39
   4-hydroxybenzoate + all-trans-Heptaprenyl diphosphate <-> diphosphate(3-) + 3-heptaprenyl-4-hydroxybenzoate  (intracellular)
   Genes: MetaCyc_GHVN_330_MONOMER

657. MNXR21418_i, EC 2.7.7.80
   a carboxy-adenylated small subunit of molybdopterin synthase + diphosphate(3-) <-> a small subunit of molybdopterin synthase + ATP  (intracellular)

658. MNXR63502_i, EC 2.7.7.75
   H(+) + ATP + molybdopterin(3-) <-> diphosphate(3-) + adenylyl-molybdopterin  (intracellular)

659. adenylyl-molybdopterin:molybdate molybdate transferase (AMP-forming) (MNXR61222_i), EC 2.10.1.1
   H(+) + molybdic acid + adenylyl-molybdopterin <-> 3 H(+) + AMP + H2O + MoO2-molybdopterin cofactor  (intracellular)
   Genes: MetaCyc_GHVN_6281_MONOMER

660. MNXR56197_i, EC 2.5.1.39
   H(+) + diphosphate(3-) + 3-decaprenyl-4-hydroxybenzoate <-> 4-hydroxybenzoate + all-trans-decaprenyl diphosphate  (intracellular)
   Genes: MetaCyc_GHVN_330_MONOMER

661. MNXR21421_i, EC 2.5.1.39
   4-hydroxybenzoate + a polyisoprenyl diphosphate <-> diphosphate(3-) + a 4-hydroxy-3-polyprenylbenzoate  (intracellular)
   Genes: MetaCyc_GHVN_330_MONOMER

662. MNXR63392_i, EC 2.5.1.-
   Dimethylallyl diphosphate + 3-methyl-1-(2,4,6-trihydroxyphenyl)butan-1-one <-> H(+) + 4-prenylphlorisovalerophenone + diphosphate(3-)  (intracellular)
   Genes: MetaCyc_GHVN_4070_MONOMER or MetaCyc_GHVN_4743_MONOMER

663. MNXR63391_i, EC 2.5.1.-
   diphosphate(3-) + diprenylphlorisovalerophenone <-> 4-prenylphlorisovalerophenone + Dimethylallyl diphosphate  (intracellular)
   Genes: MetaCyc_GHVN_4070_MONOMER or MetaCyc_GHVN_4743_MONOMER

664. MNXR63394_i, EC 2.5.1.-
   diphosphate(3-) + diprenylphlorisobutyrophenone <-> 4-prenylphlorisobutyrophenone + Dimethylallyl diphosphate  (intracellular)
   Genes: MetaCyc_GHVN_4070_MONOMER or MetaCyc_GHVN_4743_MONOMER

665. MNXR20176_i, EC 6.3.4.15
   a biotinylated [BCCP monomer] + diphosphate(3-) + AMP <-> a [biotin-carboxyl-carrier protein monomer] + ATP + biotin  (intracellular)
   Genes: MetaCyc_GHVN_1109_MONOMER

666. MNXR62071_i, EC 2.7.7.19
   ATP + messenger RNA <-> diphosphate(3-) + messenger RNA  (intracellular)
   Genes: MetaCyc_GHVN_6307_MONOMER

667. MNXR64146_i, EC 6.2.1.-
   diphosphate(3-) + AMP + a (R)-2-hydroxy straight chain 2,3,4-saturated fatty acyl CoA <-> CoA + ATP + a (R)-2-hydroxy straight chain 2,3,4-saturated fatty acid  (intracellular)

668. GTP:GTP guanylyltransferase (MNXR8828_i), EC 2.7.7.65
   2 diphosphate(3-) + c-di-GMP(2-) <-> 2 GTP  (intracellular)
   Genes: MetaCyc_GHVN_1200_MONOMER or MetaCyc_GHVN_1332_MONOMER or MetaCyc_GHVN_1546_MONOMER or MetaCyc_GHVN_1557_MONOMER or MetaCyc_GHVN_1571_MONOMER or MetaCyc_GHVN_1727_MONOMER or MetaCyc_GHVN_3207_MONOMER or MetaCyc_GHVN_3806_MONOMER or MetaCyc_GHVN_5659_MONOMER or MetaCyc_GHVN_5705_MONOMER or MetaCyc_GHVN_6070_MONOMER or MetaCyc_GHVN_6285_MONOMER

669. MNXR21506_i, EC 1.1.1.100
   H(+) + a 3-oxo-glutaryl-[acp] methyl ester + NADPH <-> a 3R-hydroxyglutaryl-[acp] methyl ester + NADP(+)  (intracellular)
   Genes: MetaCyc_GHVN_4118_MONOMER

670. MNXR21507_i, EC 4.2.1.59
   a 3R-hydroxyglutaryl-[acp] methyl ester <-> an enoylglutaryl-[acp] methyl ester + H2O  (intracellular)

671. MNXR64079_i, EC 1.1.1.100
   H(+) + a cis,cis-delta17,29-3-oxo-C48:2-[acp] + NADPH <-> a cis,cis-delta17,29-3-hydroxyC48:2-[acp] + NADP(+)  (intracellular)
   Genes: MetaCyc_GHVN_4118_MONOMER

672. MNXR64021_i, EC 1.1.1.100
   H(+) + a cis-delta11-3-oxo-C30:1-[acp] + NADPH <-> a cis-delta11-3-hydroxyC30:1-[acp] + NADP(+)  (intracellular)
   Genes: MetaCyc_GHVN_4118_MONOMER

673. MNXR64031_i, EC 1.1.1.100
   H(+) + a cis,cis-delta13,25-3-oxo-C44:2-[acp] + NADPH <-> a cis,cis-delta13,25-3-hydroxyC44:2-[acp] + NADP(+)  (intracellular)
   Genes: MetaCyc_GHVN_4118_MONOMER

674. MNXR37889_i, EC 3.1.2.14
   petroselinate + holo-[acyl-carrier protein] <-> a petroselinoyl-[acp] + H2O  (intracellular)

675. MNXR62724_i, EC 3.1.2.14
   H2O + a dihomo γ linolenoyl [acp] <-> H(+) + all-cis-icosa-8,11,14-trienoate + holo-[acyl-carrier protein]  (intracellular)
   Genes: MetaCyc_GHVN_4590_MONOMER or MetaCyc_GHVN_5672_MONOMER

676. MNXR10776_i, EC 3.1.1.13, 3.1.1.2, 3.1.1.3
   H(+) + butyrate + 1,2-dibutyrin <-> tributyrin + H2O  (intracellular)
   Genes: MetaCyc_GHVN_548_MONOMER or MetaCyc_GHVN_3408_MONOMER or MetaCyc_GHVN_3842_MONOMER or MetaCyc_GHVN_3944_MONOMER or MetaCyc_GHVN_4823_MONOMER

677. MNXR23192_i
   H(+) + HSO(3)(-) <-> HSO(3)(-)  (intracellular)

678. MNXR20332_i, EC 5.3.3.8
   a cis-3-enoyl-CoA <-> a trans-2-enoyl-CoA  (intracellular)
   Genes: MetaCyc_GHVN_2280_MONOMER

679. MNXR62026_i, EC 2.1.2.9
   (6S)-5,6,7,8-tetrahydrofolate + N-formylmethionyl-tRNA(fMet) <-> 10-formyltetrahydrofolate(2-) + L-methionyl-tRNA(fMet)  (intracellular)
   Genes: MetaCyc_GHVN_2494_MONOMER

680. MNXR61854_i, EC 4.1.3.3
   pyruvate + N-acetyl-alpha-D-mannosamine <-> N-acetylneuraminate  (intracellular)
   Genes: MetaCyc_GHVN_1782_MONOMER

681. citrate hydroxymutase (MNXR30608_i), EC 4.2.1.3
   isocitrate(3-) <-> citrate  (intracellular)
   Genes: ML5_4033